Carbohydrate-active enzymes of one genome, by CAZy family (locus or protein name [GenBank protein]).
Glycoside Hydrolases (GH) in 45 proteins; GlycosylTransferases (GT) in 42 proteins; Polysaccharide Lyases (PL) in 15 proteins; Carbohydrate Esterases (CE) in 5 proteins; Carbohydrate-Binding Modules (CBM) in 9 proteins

GH1 (3): LF929_012405 [XDL23094.1]; LF929_018630 [XDL24223.1]; LF929_003700 [XDL25341.1]
GH2 (1): LF929_007360 [XDL26001.1]
GH3 (3): LF929_008175 [XDL26151.1]; LF929_008390 (BglX) [XDL26192.1]; LF929_012720 (NagZ) [XDL23154.1]
GH5+CBM5 (1): LF929_013255 [XDL23253.1]
GH8 (1): LF929_020265 [XDL24516.1]
GH19 (1): LF929_001680 [XDL24964.1]
GH23 (3): LF929_005310 (MltF) [XDL25619.1]; LF929_015815 (MltC) [XDL23718.1]; LF929_002740 (SltY) [XDL25155.1]
GH23+CBM50+CBM50 (1): LF929_004940 (MltD) [XDL25554.1]
GH24 (1): LF929_009230 [XDL26347.1]
GH28 (2): LF929_004140 [XDL25424.1]; LF929_019345 [XDL24358.1]
GH30 (1): LF929_010705 [XDL22782.1]
GH31 (1): LF929_012690 [XDL23148.1]
GH32 (1): LF929_018790 [XDL24254.1]
GH33 (2): LF929_003345 [XDL25272.1]; LF929_020390 [XDL24540.1]
GH36 (1): LF929_007785 [XDL26081.1]
GH42 (1): LF929_006075 [XDL25763.1]
GH53 (1): LF929_006070 [XDL25762.1]
GH73 (2): LF929_012060 [XDL23033.1]; LF929_013100 (FlgJ) [XDL23224.1]
GH77 (1): LF929_001490 (MalQ) [XDL24926.1]
GH102 (1): LF929_015695 (MltA) [XDL23697.1]
GH103 (2): LF929_017025 (MltB) [XDL23932.1]; LF929_011270 [XDL22888.1]
GH104 (1): LF929_013270 [XDL23256.1]
GH105 (3): LF929_011560 (fragment) [XDL22942.1]; LF929_003425 [XDL25288.1]; LF929_004120 [XDL25420.1]
GH186 (1): LF929_012895 [XDL23188.1]
GHnc (4): LF929_016110 [XDL26739.1]; LF929_007260 [XDL25982.1]; LF929_016085 [XDL26737.1]; LF929_012775 (MltG) [XDL23165.1]
GT1 (2): LF929_013465 [XDL23283.1]; LF929_007115 [XDL25956.1]
GT2 (8): LF929_014035 [XDL23392.1]; LF929_020285 (BcsA) [XDL24520.1]; LF929_012890 (MdoH) [XDL23187.1]; LF929_000795 [XDL24803.1]; LF929_014005 [XDL23386.1]; LF929_018250 [XDL24152.1]; LF929_008135 [XDL26652.1]; LF929_020930 (ArnC) [XDL24639.1]
GT4 (8): LF929_017265 [XDL23977.1]; LF929_017310 [XDL23986.1]; LF929_017260 [XDL23976.1]; LF929_014040 (fragment) [XDL23393.1]; LF929_014045 [XDL23394.1]; LF929_000805 [XDL24804.1]; LF929_014050 [XDL23395.1]; LF929_000820 [XDL24807.1]
GT5 (1): LF929_001435 (GlgA) [XDL26596.1]
GT9 (4): LF929_000810 [XDL24805.1]; LF929_000830 (RfaC) [XDL24809.1]; LF929_000825 (RfaQ) [XDL24808.1]; LF929_000835 (RfaF) [XDL24810.1]
GT19 (1): LF929_015525 (LpxB) [XDL23664.1]
GT26 (1): LF929_001115 (WecG) [XDL24858.1]
GT28 (1): LF929_003145 (MurG) [XDL25234.1]
GT30 (1): LF929_000800 (WaaA) [XDL26589.1]
GT35 (2): LF929_001485 (MalP) [XDL24925.1]; LF929_001440 (GlgP) [XDL24916.1]
GT41 (1): LF929_012995 [XDL26704.1]
GT51 (3): LF929_005075 (MrcB) [XDL25579.1]; LF929_001570 (MrcA) [XDL24942.1]; LF929_018945 (MtgA) [XDL24282.1]
GT56 (1): LF929_001105 [XDL24856.1]
GT81 (1): LF929_010365 [XDL26559.1]
GT83 (1): LF929_020945 (ArnT) [XDL24642.1]
GT84+GH189+GH94 (1): LF929_007800 [XDL26650.1]
GT119 (2): LF929_003140 (FtsW) [XDL25233.1]; LF929_014605 (MrdB) [XDL23489.1]
GT120 (1): LF929_001110 (WzyE) [XDL24857.1]
GT121 (1): LF929_000815 [XDL24806.1]
GTnc (1): LF929_013995 [XDL23384.1]
PL1 (6): LF929_005355 (Pele2) [XDL25627.1]; LF929_005350 (Pele1) [XDL25626.1]; LF929_001650 (PelZ) [XDL24958.1]; LF929_001660 (PelC) [XDL24960.1]; LF929_005360 (PelA) [XDL25628.1]; LF929_001655 (PelB) [XDL24959.1]
PL2 (1): LF929_010980 (PelW) [XDL22834.1]
PL3 (2): LF929_006040 (PelI) [XDL25757.1]; LF929_010780 [XDL22797.1]
PL4 (1): LF929_010250 [XDL26537.1]
PL9 (3): LF929_009550 (PelN) [XDL26407.1]; LF929_020820 (PelX) [XDL24617.1]; LF929_013260 [XDL23254.1]
PL22 (1): LF929_011095 (OgL) [XDL22855.1]
PL38 (1): LF929_018940 [XDL24281.1]
CE4 (1): LF929_004400 (PuuE) [XDL25468.1]
CE8 (1): LF929_005340 (PemA) [XDL25624.1]
CE9 (1): LF929_014465 (NagA) [XDL23469.1]
CE11 (1): LF929_003175 (LpxC) [XDL25240.1]
CE12 (1): LF929_005345 (PaeY) [XDL25625.1]
CBM48+GH13 (2): LF929_018660 [XDL24229.1]; LF929_001425 (GlgX) [XDL24914.1]
CBM50 (2): LF929_004220 (NlpD) [XDL25439.1]; LF929_009780 (MepM) [XDL26451.1]
CBM50+CBM50 (1): LF929_002555 (AmiB) [XDL25119.1]
CBM108 (1): LF929_008430 [XDL26200.1]
CBMnc+GH13 (1): LF929_001420 (GlgB) [XDL24913.1]

This is Dickeya oryzae A003-S1-M15.